MapMan bin: Cellular respiration > oxidative phosphorylation > NADH dehydrogenase complex > electron output (module Q) > NQO5 component
Species: Arabidopsis thaliana
Database: MapMan bin assignment (Mercator4 X4, Ensembl Plants 39)
Identifier: 2.4.1.2.2
Parent bin: Cellular respiration > oxidative phosphorylation > NADH dehydrogenase complex > electron output (module Q)

Genes assigned to this bin (1):
- YP_009243650
